Methylglyoxal Metabolism in Tenacibaculum ovolyticum DSM 18103
Subsystem of EMBL GEMs Tenacibaculum ovolyticum DSM 18103, a genome-scale metabolic model of Tenacibaculum ovolyticum DSM 18103. It holds 3 reactions and 3 genes.
The model file names no subsystems; reactions are grouped by the subsystem or pathway that their identifiers have in BiGG, VMH, KEGG or MetaCyc, so a group may be only a fragment of its pathway.

1. Methylglyoxal synthase, EC 4.2.3.3
   Dihydroxyacetone phosphate → Methylglyoxal + Phosphate  (cytosol)
   Genes: WP_028889457.1 (can also be spontaneous)

2. Lactoylglutathione lyase, EC 4.4.1.5
   Reduced glutathione + Methylglyoxal → (R)-S-Lactoylglutathione  (cytosol)
   Genes: WP_028888792.1

3. Hydroxyacylglutathione hydrolase, EC 3.1.2.6
   H2O + (R)-S-Lactoylglutathione → Reduced glutathione + H+ + D-Lactate  (cytosol)
   Genes: WP_028887284.1